Pathway: Basal transcription factors - Leishmania panamensis
KEGG pathway lpan03022
Organism: Leishmania panamensis (Eukaryotes > Protists > Euglenozoa > Kinetoplasts)
Genes are placed on KEGG's reference pathway by orthology. The organism may not use every step.
Only part of this genome's gene assignments is listed here.
Class: Genetic Information Processing > Transcription

Genes:
- LPMP_191270: transcription initiation factor-like protein (TFIID-like protein) [K03120]
- LPMP_241650: hypothetical protein [K03142]
